acetyl-CoA biosynthesis III (from citrate)

Organism: Zea mays CML247
Source: MaizeGDB_E2P2_CML247 E2P2 pathway table (computationally predicted pathway/genome database)

Reaction steps:
1. citrate + coenzyme A + ATP => oxaloacetate + acetyl-CoA + phosphate + ADP (EC 2.3.3.8; ATP-CITRATE-PRO-S--LYASE-RXN)
   enzyme: ATP citrate synthase, encoded by Zm00023ab083910, Zm00023ab096350, Zm00023ab133460, Zm00023ab140710, Zm00023ab169100, Zm00023ab169870, Zm00023ab178500, Zm00023ab350430, Zm00023ab352940

Genes (9): Zm00023ab083910, Zm00023ab096350, Zm00023ab133460, Zm00023ab140710, Zm00023ab169100, Zm00023ab169870, Zm00023ab178500, Zm00023ab350430, Zm00023ab352940

Identifier: PWY-5172
Pathway class: Acetyl-CoA Biosynthesis
Evidence in the reference record: computational

Summary (from the reference record of this pathway):
Acetyl-CoA is a central metabolite that plays important roles in many aspects of metabolism. In plants, like in animals, mitochondrial acetyl-CoA feeds into the TCA cycle for the generation of energy and reducing power. In the plastid, acetyl-CoA serves as a substrate for de novo fatty acid biosynthesis. In the plant cell cytosol, acetyl-CoA, its derivative malonyl-CoA to be precise, is a precursor for the synthesis of very long chain fatty acids and many secondary metabolites including flavonoids and terpenoids. The distinct pools of acetyl-CoA are generated via different biosynthetic routes in plants. The mitochondrial and plastid acetyl-CoA pools are derived from pyruvate by pyruvate dehydrogenase complex (see pathway pyruvate decarboxylation to acetyl CoA), whereas, the cytosolic pool is derived from citrate and ATP, catalyzed by ATP-citrate lyase. Besides plants, the pathway for acetyl-CoA biosynthesis from cirate, illustrated here, also occurs in vertebrates. In vertebrates, de novo fatty acid biosynthesis and cholesterol genesis are cytosolic processes. The acetyl-CoA synthesized from citrate in the cytosol feeds into these processes.
